NAD(+) biosynthesis in Capnocytophaga cynodegmi

Class: Cofactor biosynthesis. Proteins placed by automatic annotation (unreviewed entries).

Sub-pathway: nicotinate D-ribonucleotide from nicotinate
Step 1 of 1: nicotinate phosphoribosyltransferase (EC 6.3.4.21). Genes: pncB (CCYN2B_170035, A0A0B7H7A9)
  5-phospho-alpha-D-ribose 1-diphosphate + nicotinate + ATP + H2O = nicotinate beta-D-ribonucleotide + ADP + phosphate + diphosphate [RHEA:36163]

Sub-pathway: deamido-NAD(+) from nicotinate D-ribonucleotide
Step 1 of 1: nicotinate-nucleotide adenylyltransferase (EC 2.7.7.18). Genes: nadD (CCYN2B_90056, A0A0B7HK65)
  nicotinate beta-D-ribonucleotide + ATP + H(+) = deamido-NAD(+) + diphosphate [RHEA:22860]

Sub-pathway: NAD(+) from deamido-NAD(+) (ammonia route)
Step 1 of 1: NAD(+) synthase (EC 6.3.1.5). Genes: CCYN2B_20075 (A0A0B7H8T6)
  deamido-NAD(+) + NH4(+) + ATP = AMP + diphosphate + NAD(+) + H(+) [RHEA:21188]
